# Fatty acid degradation - Acetobacter tropicalis
KEGG pathway ato00071
Organism: Acetobacter tropicalis (Prokaryotes > Bacteria > Alphaproteobacteria > Acetobacter)
Genes are placed on KEGG's reference pathway by orthology. The organism may not use every step.
Class: Metabolism > Lipid metabolism

[Reactions]
- (S)-3-Hydroxyhexadecanoyl-CoA <=> 3-Oxopalmitoyl-CoA. (S)-3-Hydroxyhexadecanoyl-CoA + NAD+ <=> 3-Oxopalmitoyl-CoA + NADH + H+ (R04737, EC 1.1.1.35). Catalysed by 3-hydroxyacyl-CoA dehydrogenase: CIW82_00235, CIW82_05225.
- (S)-3-Hydroxytetradecanoyl-CoA <=> 3-Oxotetradecanoyl-CoA. (S)-3-Hydroxytetradecanoyl-CoA + NAD+ <=> 3-Oxotetradecanoyl-CoA + NADH (R04739, EC 1.1.1.35). Catalysed by 3-hydroxyacyl-CoA dehydrogenase: CIW82_00235, CIW82_05225.
- (S)-3-Hydroxydodecanoyl-CoA <=> 3-Oxododecanoyl-CoA. (S)-3-Hydroxydodecanoyl-CoA + NAD+ <=> 3-Oxododecanoyl-CoA + NADH + H+ (R04741, EC 1.1.1.35). Catalysed by 3-hydroxyacyl-CoA dehydrogenase: CIW82_00235, CIW82_05225.
- (S)-Hydroxydecanoyl-CoA <=> 3-Oxodecanoyl-CoA. (S)-Hydroxydecanoyl-CoA + NAD+ <=> 3-Oxodecanoyl-CoA + NADH + H+ (R04743, EC 1.1.1.35). Catalysed by 3-hydroxyacyl-CoA dehydrogenase: CIW82_00235, CIW82_05225.
- (S)-3-Hydroxyoctanoyl-CoA <=> 3-Oxooctanoyl-CoA. (S)-3-Hydroxyoctanoyl-CoA + NAD+ <=> 3-Oxooctanoyl-CoA + NADH + H+ (R04745, EC 1.1.1.35). Catalysed by 3-hydroxyacyl-CoA dehydrogenase: CIW82_00235, CIW82_05225.
- (S)-Hydroxyhexanoyl-CoA <=> 3-Oxohexanoyl-CoA. (S)-Hydroxyhexanoyl-CoA + NAD+ <=> 3-Oxohexanoyl-CoA + NADH + H+ (R04748, EC 1.1.1.35). Catalysed by 3-hydroxyacyl-CoA dehydrogenase: CIW82_00235, CIW82_05225.
- 3-Oxohexanoyl-CoA <=> Butanoyl-CoA + Acetyl-CoA. Acetyl-CoA + Butanoyl-CoA <=> CoA + 3-Oxohexanoyl-CoA (R01177, EC 2.3.1.9). Catalysed by acetyl-CoA C-acetyltransferase: CIW82_00215.
- (S)-3-Hydroxybutanoyl-CoA <=> Acetoacetyl-CoA. (S)-3-Hydroxybutanoyl-CoA + NAD+ <=> Acetoacetyl-CoA + NADH + H+ (R01975, EC 1.1.1.35). Catalysed by 3-hydroxyacyl-CoA dehydrogenase: CIW82_00235, CIW82_05225.
- Acetoacetyl-CoA <=> Acetyl-CoA. 2 Acetyl-CoA <=> CoA + Acetoacetyl-CoA (R00238, EC 2.3.1.9). Catalysed by acetyl-CoA C-acetyltransferase: CIW82_00215.
- Primary alcohol <=> Aldehyde. Primary alcohol + NAD+ <=> Aldehyde + NADH + H+ (R00623, EC 1.1.1.1). Catalysed by S-(hydroxymethyl)glutathione dehydrogenase / alcohol dehydrogenase: CIW82_04970, CIW82_05570; alcohol dehydrogenase, propanol-preferring: CIW82_04355, CIW82_10935.
- Aldehyde <=> Fatty acid. Aldehyde + NAD+ + H2O <=> Fatty acid + NADH + H+ (R00631, EC 1.2.1.3). Catalysed by aldehyde dehydrogenase (NAD+): CIW82_01880.
- Oxidized rubredoxin => Reduced rubredoxin. 2 Reduced rubredoxin + NAD+ + H+ <=> 2 Oxidized rubredoxin + NADH (R02000, EC 1.18.1.1, 1.18.1.3). Catalysed by 3-phenylpropionate/trans-cinnamate dioxygenase ferredoxin reductase component: CIW82_09485; rubredoxin---NAD+ reductase: CIW82_15195.
